Pyrimidine metabolism in Desulfurococcus mucosus DSM 2162
Subsystem of KBase model GCF_000186365.1, a genome-scale metabolic model of Desulfurococcus mucosus DSM 2162. It holds 32 reactions and 16 genes.
The model file names no subsystems; reactions are grouped by the subsystem or pathway that their identifiers have in BiGG, VMH, KEGG or MetaCyc, so a group may be only a fragment of its pathway.

1. ATP:CMP phosphotransferase (rxn00364_c0), EC 2.7.4.14, 2.7.4.25
   ATP + CMP + H+ <-> ADP + CDP  (cytosol)
   Genes: cmk [DESMU_RS05870]
   KEGG R00512

2. ATP:dCMP phosphotransferase (rxn01219_c0), EC 2.7.4.14, 2.7.4.25
   ATP + H+ + dCMP <-> ADP + dCDP  (cytosol)
   Genes: cmk [DESMU_RS05870]
   KEGG R01665

3. 2'-Deoxycytidine 5'-monophosphate phosphohydrolase (rxn01218_c0), EC 3.1.3.-, 3.1.3.5
   H2O + dCMP -> Phosphate + Deoxycytidine  (cytosol)
   Genes: DESMU_RS01545
   KEGG R01664

4. Deoxycytidine aminohydrolase (rxn01800_c0), EC 3.5.4.14, 3.5.4.5
   H2O + H+ + Deoxycytidine -> NH3 + Deoxyuridine  (cytosol)
   Genes: DESMU_RS01820
   KEGG R02485

5. deoxyuridine:orthophosphate 2-deoxy-D-ribosyltransferase (rxn01799_c0), EC 2.4.2.1, 2.4.2.23, 2.4.2.3
   Phosphate + Deoxyuridine <-> Uracil + deoxyribose-1-phosphate  (cytosol)
   Genes: DESMU_RS04325
   KEGG R02484

6. UMP:diphosphate phospho-alpha-D-ribosyltransferase (rxn00711_c0), EC 2.4.2.9
   Uracil + PRPP -> PPi + H+ + UMP  (cytosol)
   Genes: upp [DESMU_RS02360] and upp [DESMU_RS04455]
   KEGG R00966

7. Uridine 5'-monophosphate phosphohydrolase (rxn00708_c0), EC 3.1.3.5
   H2O + UMP -> Phosphate + Uridine  (cytosol)
   Genes: DESMU_RS01545
   KEGG R00963

8. Uridine:phosphate alpha-D-ribosyltransferase (rxn01366_c0), EC 2.4.2.2, 2.4.2.3
   Phosphate + Uridine <-> Uracil + Ribose 1-phosphate  (cytosol)
   Genes: udp [DESMU_RS04490]
   KEGG R01876

9. 5,6-Dihydrouracil:NADP+ oxidoreductase (rxn00720_c0), EC 1.3.1.2
   NADP + Hydrouracil <-> NADPH + H+ + Uracil  (cytosol)
   Genes: DESMU_RS04270
   KEGG R00978

10. UTP:uridine 5'-phosphotransferase (rxn00712_c0), EC 2.7.1.48
   UDP + H+ + UMP -> UTP + Uridine  (cytosol)
   KEGG R00967

11. UTP:L-glutamine amido-ligase (ADP-forming) (rxn00412_c0), EC 6.3.4.2
   H2O + ATP + L-Glutamine + UTP -> ADP + Phosphate + L-Glutamate + CTP + 2 H+  (cytosol)
   Genes: DESMU_RS01155
   KEGG R00573

12. 2'-Deoxyuridine 5'-triphosphate:oxydized-thioredoxin 2'-oxidoreductase (rxn05235_c0), EC 1.17.4.2
   CTP + trdrd -> H2O + dCTP + trdox  (cytosol)
   Genes: DESMU_RS05720
   KEGG R02022

13. dCTP aminohydrolase (rxn01672_c0), EC 3.5.4.13
   H2O + H+ + dCTP -> NH3 + dUTP  (cytosol)
   Genes: dcd [DESMU_RS05785]
   KEGG R02325

14. NADPH:oxidized-thioredoxin oxidoreductase (rxn05289_c0), EC 1.6.4.5, 1.8.1.9
   NADPH + H+ + trdox <-> NADP + trdrd  (cytosol)
   Genes: DESMU_RS06405
   KEGG R02016

15. 2'-Deoxyuridine 5'-triphosphate:oxydized-thioredoxin 2'-oxidoreductase (rxn05236_c0), EC 1.17.4.2
   UTP + trdrd -> H2O + dUTP + trdox  (cytosol)
   Genes: DESMU_RS05720
   KEGG R02023

16. 2'-Deoxyuridine 5'-diphosphate:oxidized-thioredoxin 2'-oxidoreductase (rxn06075_c0), EC 1.17.4.1
   UDP + trdrd -> H2O + dUDP + trdox  (cytosol)
   KEGG R02018

17. ATP:dUMP phosphotransferase (rxn01517_c0), EC 2.7.4.4, 2.7.4.9
   ADP + dUDP -> ATP + H+ + dUMP  (cytosol)
   KEGG R02098

18. 2'-Deoxyuridine 5'-monophosphate phosphohydrolase (rxn01521_c0), EC 3.1.3.5
   H2O + dUMP -> Phosphate + Deoxyuridine  (cytosol)
   Genes: DESMU_RS01545
   KEGG R02102

19. 5,10-Methylenetetrahydrofolate:dUMP C-methyltransferase (rxn01520_c0), EC 2.1.1.45
   5-10-Methylenetetrahydrofolate + dUMP -> dTMP + Dihydrofolate  (cytosol)
   KEGG R02101

20. Thymidylate 5'-phosphohydrolase (rxn01145_c0), EC 3.1.3.35, 3.1.3.5
   H2O + dTMP -> Phosphate + Thymidine  (cytosol)
   Genes: DESMU_RS01545
   KEGG R01569

21. ATP:dTMP phosphotransferase (rxn01513_c0), EC 2.7.4.12, 2.7.4.13, 2.7.4.9
   ATP + H+ + dTMP <-> ADP + dTDP  (cytosol)
   Genes: tmk [DESMU_RS03520]
   KEGG R02094

22. UTP:ammonia ligase(ADP-forming) (rxn00410_c0), EC 6.3.4.2
   ATP + NH3 + UTP <-> ADP + Phosphate + CTP + 2 H+  (cytosol)
   Genes: DESMU_RS01155
   KEGG R00571

23. CTP aminohydrolase (rxn00407_c0), EC 3.5.4.13
   H2O + CTP + H+ -> NH3 + UTP  (cytosol)
   Genes: dcd [DESMU_RS05785]
   KEGG R00568

24. Orotidine-5'-phosphate:diphosphate phospho-alpha-D-ribosyl-transferase (rxn01362_c0), EC 2.4.2.10
   PRPP + Orotate -> PPi + H+ + Orotidylic acid  (cytosol)
   Genes: pyrE [DESMU_RS02870]
   KEGG R01870

25. orotidine-5'-phosphate carboxy-lyase (UMP-forming) (rxn00710_c0), EC 4.1.1.23
   H+ + Orotidylic acid -> CO2 + UMP  (cytosol)
   Genes: pyrF [DESMU_RS02875]
   KEGG R00965

26. (S)-Dihydroorotate amidohydrolase (rxn01465_c0), EC 3.5.2.3
   H2O + S-Dihydroorotate <-> H+ + N-Carbamoyl-L-aspartate  (cytosol)
   Genes: DESMU_RS02725
   KEGG R01993

27. Cytidine-5'-monophosphate phosphohydrolase (rxn00363_c0), EC 3.1.3.5, 3.1.3.91
   H2O + CMP -> Phosphate + Cytidine  (cytosol)
   Genes: DESMU_RS01545
   KEGG R00511

28. ITP:cytidine 5'-phosphotransferase (rxn00707_c0), EC 2.7.1.48
   ITP + Cytidine <-> CMP + H+ + IDP  (cytosol)
   Genes: cmk [DESMU_RS05870]
   KEGG R00962

29. Cytidine aminohydrolase (rxn01368_c0), EC 3.5.4.5
   H2O + H+ + Cytidine -> NH3 + Uridine  (cytosol)
   Genes: DESMU_RS01820
   KEGG R01878

30. Carbamoyl-phosphate:L-aspartate carbamoyltransferase (rxn01018_c0), EC 2.1.3.2
   L-Aspartate + Carbamoylphosphate -> Phosphate + H+ + N-Carbamoyl-L-aspartate  (cytosol)
   Genes: pyrB [DESMU_RS02730]
   KEGG R01397

31. 5,6-Dihydrothymine:NADP+ oxidoreductase (rxn01028_c0), EC 1.3.1.2
   NADP + Dihydrothymine <-> NADPH + H+ + Thymine  (cytosol)
   Genes: DESMU_RS04270
   KEGG R01415

32. CTP diphosphohydrolase (diphosphate-forming) (rxn00367_c0), EC 3.6.1.-, 3.6.1.65, 3.6.1.8
   PPi + CMP + 2 H+ -> H2O + CTP  (cytosol)
   KEGG R00515

Genes: cmk, DESMU_RS01545, DESMU_RS05720, pyrF, pyrE, DESMU_RS02725, upp, DESMU_RS01155, pyrB, dcd, udp, DESMU_RS01820, DESMU_RS04270, DESMU_RS04325, tmk, DESMU_RS06405